Organism: Thermococcus celer Vu 13 = JCM 8558. Proteins placed by automatic annotation (unreviewed entries).

Sub-pathway: D-glyceraldehyde 3-phosphate and glycerone phosphate from D-glucose
Step 2 of 4: glucose-6-phosphate isomerase (EC 5.3.1.9). Genes: A3L02_00515 (A0A218NZP3)
  alpha-D-glucose 6-phosphate = beta-D-fructose 6-phosphate [RHEA:11816]

Sub-pathway: D-glyceraldehyde 3-phosphate from glycerone phosphate
Step 1 of 1: triose-phosphate isomerase (EC 5.3.1.1). Genes: tpiA (A3L02_07465, A0A218P393)
  D-glyceraldehyde 3-phosphate = dihydroxyacetone phosphate [RHEA:18585]

Sub-pathway: pyruvate from D-glyceraldehyde 3-phosphate
Step 1 of 5: glyceraldehyde-3-phosphate dehydrogenase (phosphorylating) (EC 1.2.1.12); glyceraldehyde-3-phosphate dehydrogenase (NAD(P)(+)) (phosphorylating) (EC 1.2.1.59). Genes: gap (A3L02_04215, A0A218P1L6)
  D-glyceraldehyde 3-phosphate + phosphate + NAD(+) = (2R)-3-phospho-glyceroyl phosphate + NADH + H(+) [RHEA:10300]
  D-glyceraldehyde 3-phosphate + phosphate + NADP(+) = (2R)-3-phospho-glyceroyl phosphate + NADPH + H(+) [RHEA:10296]
Step 2 of 5: phosphoglycerate kinase (EC 2.7.2.3). Genes: pgk (A3L02_03605, A0A218P1A9)
  (2R)-3-phosphoglycerate + ATP = (2R)-3-phospho-glyceroyl phosphate + ADP [RHEA:14801]
Step 3 of 5: phosphoglycerate mutase (2,3-diphosphoglycerate-dependent) (EC 5.4.2.11); phosphoglycerate mutase (2,3-diphosphoglycerate-independent) (EC 5.4.2.12). Genes: gpmA (A3L02_04545, A0A218P1T2), apgM (A3L02_09160, A0A218P462)
  (2R)-2-phosphoglycerate = (2R)-3-phosphoglycerate [RHEA:15901]
Step 4 of 5: phosphopyruvate hydratase (EC 4.2.1.11). Genes: eno (A3L02_07885, A0A218P3I0)
  (2R)-2-phosphoglycerate = phosphoenolpyruvate + H2O [RHEA:10164]
Step 5 of 5: pyruvate kinase (EC 2.7.1.40). Genes: A3L02_05135 (A0A218P248)
  pyruvate + ATP = phosphoenolpyruvate + ADP + H(+) [RHEA:18157]

Not placed at a step:
Member: ADP-specific glucose/glucosamine kinase (EC 2.7.1.147). Genes: glkA (A3L02_00520, A0A218NZQ0)
  D-glucose + ADP = D-glucose 6-phosphate + AMP + H(+) [RHEA:11460]
  D-glucosamine + ADP = D-glucosamine 6-phosphate + AMP + H(+) [RHEA:62084]
Member: ADP-specific phosphofructokinase (EC 2.7.1.146). Genes: pfkC (A3L02_03710, A0A218P1D8)
  beta-D-fructose 6-phosphate + ADP = beta-D-fructose 1,6-bisphosphate + AMP + H(+) [RHEA:20105]
Other members. Genes: A3L02_00675 (A0A218NZV8)

Pathway: glycolysis (carbohydrate degradation) in Thermococcus celer Vu 13 = JCM 8558.
